A KEGG organism pathway
Organism: Stanieria cyanosphaera (Prokaryotes > Bacteria > Cyanobacteriota > Stanieria)
Derived from the reference map by orthology, which does not show that the pathway is active here.

## Reactions
* Phosphatidate => CDP-diacylglycerol. CTP + Phosphatidate <=> Diphosphate + CDP-diacylglycerol (R01799, EC 2.7.7.41). Catalysed by phosphatidate cytidylyltransferase: Sta7437_0899.
* 1,2-Diacyl-sn-glycerol => Phosphatidate. ATP + 1,2-Diacyl-sn-glycerol <=> ADP + Phosphatidate (R02240, EC 2.7.1.107). Catalysed by diacylglycerol kinase (ATP): Sta7437_0213.
* sn-Glycero-3-phosphocholine => sn-Glycerol 3-phosphate + Choline. sn-Glycero-3-phosphocholine + H2O <=> Choline + sn-Glycerol 3-phosphate (R01030, EC 3.1.4.46). Catalysed by glycerophosphoryl diester phosphodiesterase: Sta7437_0120.
* sn-Glycerol 3-phosphate <=> Glycerone phosphate. sn-Glycerol 3-phosphate + NAD+ <=> Glycerone phosphate + NADH + H+ (R00842, EC 1.1.1.94). Catalysed by glycerol-3-phosphate dehydrogenase (NAD(P)+): Sta7437_3287.
* 1-Acyl-sn-glycerol 3-phosphate => Phosphatidate. Phosphatidate + CoA <=> 1-Acyl-sn-glycerol 3-phosphate + Acyl-CoA (R02241, EC 2.3.1.51). Catalysed by 1-acyl-sn-glycerol-3-phosphate acyltransferase: Sta7437_2922, Sta7437_3028.
* sn-Glycerol 3-phosphate <=> Glycerone phosphate. sn-Glycerol 3-phosphate + NADP+ <=> Glycerone phosphate + NADPH + H+ (R00844, EC 1.1.1.94). Catalysed by glycerol-3-phosphate dehydrogenase (NAD(P)+): Sta7437_3287.
* sn-Glycerol 3-phosphate <=> Glycerone phosphate. sn-Glycerol 3-phosphate + FAD <=> Glycerone phosphate + FADH2 (R00848, EC 1.1.5.3). Catalysed by glycerol-3-phosphate dehydrogenase: Sta7437_1995.
* sn-Glycerol 3-phosphate => 1-Acyl-sn-glycerol 3-phosphate. Acyl phosphate + sn-Glycerol 3-phosphate <=> 1-Acyl-sn-glycerol 3-phosphate + Orthophosphate (R12241, EC 2.3.1.275). Catalysed by acyl phosphate:glycerol-3-phosphate acyltransferase: Sta7437_0092.
* sn-Glycero-3-phosphoethanolamine => Ethanolamine + sn-Glycerol 3-phosphate. sn-Glycero-3-phosphoethanolamine + H2O <=> Ethanolamine + sn-Glycerol 3-phosphate (R01470, EC 3.1.4.46). Catalysed by glycerophosphoryl diester phosphodiesterase: Sta7437_0120.
* CDP-diacylglycerol => Phosphatidylglycerophosphate. CDP-diacylglycerol + sn-Glycerol 3-phosphate <=> CMP + Phosphatidylglycerophosphate (R01801, EC 2.7.8.5). Catalysed by CDP-diacylglycerol---glycerol-3-phosphate 3-phosphatidyltransferase: Sta7437_0026.
* Phosphatidylglycerol => Cardiolipin. 2 Phosphatidylglycerol <=> Cardiolipin + Glycerol (R07390, EC 2.7.8.-). Catalysed by cardiolipin synthase A/B: Sta7437_3210.

This pathway is Glycerophospholipid metabolism - Stanieria cyanosphaera.
KEGG pathway scs00564
Class: Metabolism > Lipid metabolism
